Organism: Cyanidioschyzon merolae
Source: MapMan bin assignment (Mercator4 X4, Ensembl Plants 39)

Genes assigned to this bin (3):
- CMM231C
- CYME_CML059C (6-phosphogluconate dehydrogenase)
- CYME_CMS195C (6-phosphogluconate dehydrogenase, decarboxylating)

MapMan bin: Carbohydrate metabolism > oxidative pentose phosphate pathway > oxidative phase > 6-phosphogluconate dehydrogenase
Identifier: 3.10.1.3
Parent bin: Carbohydrate metabolism > oxidative pentose phosphate pathway > oxidative phase
